A KEGG organism pathway
Organism: Shewanella halifaxensis (Prokaryotes > Bacteria > other Gammaproteobacteria > Shewanella)
The steps and any description are KEGG's general ones. This genome's genes are matched to them by orthology.

Reaction sequence 1
(1) Sulfate <=> Adenylyl sulfate. ATP + Sulfate <=> Diphosphate + Adenylyl sulfate (R00529, EC 2.7.7.4). Catalysed by sulfate adenylyltransferase subunit 1: Shal_3532; sulfate adenylyltransferase subunit 2: Shal_3533.
(2) Adenylyl sulfate => 3'-Phosphoadenylyl sulfate. ATP + Adenylyl sulfate <=> ADP + 3'-Phosphoadenylyl sulfate (R00509, EC 2.7.1.25). Catalysed by adenylylsulfate kinase: Shal_3530.
(3) 3'-Phosphoadenylyl sulfate => Sulfite. Thioredoxin + 3'-Phosphoadenylyl sulfate <=> Thioredoxin disulfide + Sulfite + Adenosine 3',5'-bisphosphate (R02021, EC 1.8.4.8). Catalysed by phosphoadenosine phosphosulfate reductase: Shal_3541.
(4) Sulfite <=> Hydrogen sulfide. Hydrogen sulfide + 3 NADP+ + 3 H2O <=> Sulfite + 3 NADPH + 3 H+ (R00858, EC 1.8.1.2). Catalysed by sulfite reductase (NADPH) flavoprotein alpha-component: Shal_3543; sulfite reductase (NADPH) hemoprotein beta-component: Shal_3542.

Reaction sequence 2
(1) L-Serine => O-Acetyl-L-serine. L-Serine + Acetyl-CoA <=> O-Acetyl-L-serine + CoA (R00586, EC 2.3.1.30). Catalysed by serine O-acetyltransferase: Shal_1570.
(2) O-Acetyl-L-serine + Hydrogen sulfide => L-Cysteine. O-Acetyl-L-serine + Hydrogen sulfide <=> L-Cysteine + Acetate (R00897, EC 2.5.1.47). Catalysed by cysteine synthase: Shal_3743, Shal_1937, Shal_2581.

Further reactions
  3-(Methylthio)propanoyl-CoA => 3-(Methylthio)acryloyl-CoA. 3-(Methylthio)propanoyl-CoA + Acceptor <=> 3-(Methylthio)acryloyl-CoA + Reduced acceptor (R11130, EC 1.3.99.41). Catalysed by 3-(methylsulfanyl)propanoyl-CoA dehydrogenase: Shal_2434, Shal_2054.
  Sulfate <=> Adenylyl sulfate. ADP + Sulfate <=> Orthophosphate + Adenylyl sulfate (R00530, EC 2.7.7.5). Catalysed by sulfate adenylyltransferase (ADP) / ATP adenylyltransferase: Shal_1637.
  3'-Phosphoadenylyl sulfate => Adenylyl sulfate. 3'-Phosphoadenylyl sulfate + H2O <=> Adenylyl sulfate + Orthophosphate (R00508, EC 3.1.3.7). Catalysed by 3'(2'), 5'-bisphosphate nucleotidase: Shal_1523, Shal_4161.
  O-Succinyl-L-homoserine + Hydrogen sulfide => Succinate + L-Homocysteine. O-Succinyl-L-homoserine + Hydrogen sulfide <=> L-Homocysteine + Succinate (R01288, EC 2.5.1.48). Catalysed by cystathionine gamma-synthase: Shal_0622.
  Dimethyl sulfoxide => Dimethyl sulfide. Dimethyl sulfide + Menaquinone + H2O <=> Dimethyl sulfoxide + Menaquinol (R09501, EC 1.8.5.3). Catalysed by anaerobic dimethyl sulfoxide reductase subunit A: Shal_2926, Shal_0404; anaerobic dimethyl sulfoxide reductase subunit B: Shal_0406, Shal_2925; anaerobic dimethyl sulfoxide reductase subunit C: Shal_0405.
  Thiosulfate => Sulfite. Thiosulfate + Cyanide ion <=> Sulfite + Thiocyanate (R01931, EC 2.8.1.1). Catalysed by thiosulfate sulfurtransferase: Shal_4217.
  Thiosulfate <=> Hydrogen sulfide + Sulfite. Thiosulfate + Menaquinol <=> Sulfite + Hydrogen sulfide + Menaquinone (R10149, EC 1.8.5.5). Catalysed by thiosulfate reductase / polysulfide reductase chain A: Shal_3271, Shal_3127.
  L-Homoserine => O-Succinyl-L-homoserine. Succinyl-CoA + L-Homoserine <=> CoA + O-Succinyl-L-homoserine (R01777, EC 2.3.1.46). Catalysed by homoserine O-succinyltransferase/O-acetyltransferase: Shal_2884.

The pathway described above: Sulfur metabolism - Shewanella halifaxensis
KEGG pathway shl00920
Class: Metabolism > Energy metabolism

Sulfur is an essential element for life and the metabolism of organic sulfur compounds plays an important role in the global sulfur cycle. Sulfur occurs in various oxidation states ranging from +6 in sulfate to -2 in sulfide (H2S). Sulfate reduction can occur in both an energy consuming assimilatory pathway and an energy producing dissimilatory pathway. The assimilatory pathway, which is found in a wide range of organisms, produces reduced sulfur compounds for the biosynthesis of S-containing amino acids and does not lead to direct excretion of sulfide. In the dissimilatory pathway, which is restricted to obligatory anaerobic bacterial and archaeal lineages, sulfate (or sulfur) is the terminal electron acceptor of the respiratory chain producing large quantities of inorganic sulfide. Both pathways start from the activation of sulfate by reaction with ATP to form adenylyl sulfate (APS). In the assimilatory pathway APS is converted to 3'-phosphoadenylyl sulfate (PAPS) and then reduced to sulfite, and sulfite is further reduced to sulfide by the assimilatory sulfite reductase. In the dissimilatory pathway APS is directly reduced to sulfite, and sulfite is further reduced to sulfide by the dissimilatory sulfite reductase. The capacity for oxidation of sulfur is quite widespread among bacteria and archaea, comprising phototrophs and chemolithoautotrophs. The SOX (sulfur-oxidation) system is a well-known sulfur oxidation pathway and is found in both photosynthetic and non-photosynthetic sulfur-oxidizing bacteria. Green sulfur bacteria and purple sulfur bacteria carry out anoxygenic photosynthesis with reduced sulfur compounds such as sulfide and elemental sulfur, as well as thiosulfate (in some species with the SOX system), as the electron donor for photoautotrophic growth. In some chemolithoautotrophic sulfur oxidizers (such as Thiobacillus denitrificans), it has been suggested that dissimilatory sulfur reduction enzymes operate in the reverse direction, forming a sulfur oxidation pathway from sulfite to APS and then to sulfate.

Modules complete in this genome
  Cysteine biosynthesis, serine => cysteine (M00021)
  Assimilatory sulfate reduction, sulfate => H2S (M00176)
